Organism: Lujinxingia vulgaris. Proteins placed by automatic annotation (unreviewed entries).

Member: glucose-1-phosphate adenylyltransferase (EC 2.7.7.27). Genes: glgC (FRC98_04710, A0A5C6XLI9)
  alpha-D-glucose 1-phosphate + ATP + H(+) = ADP-alpha-D-glucose + diphosphate [RHEA:12120]
Member: starch synthase (EC 2.4.1.21). Genes: glgA (FRC98_09000, A0A5C6X8X3)
  [(1->4)-alpha-D-glucosyl](n) + ADP-alpha-D-glucose = [(1->4)-alpha-D-glucosyl](n+1) + ADP + H(+) [RHEA:18189]

Pathway: glycogen biosynthesis (glycan biosynthesis) in Lujinxingia vulgaris.
